Drug metabolism - other enzymes - Tetraodon nigroviridis (spotted green pufferfish)
KEGG pathway tng00983
Organism: Tetraodon nigroviridis (spotted green pufferfish) (Eukaryotes > Animals > Fishes > other Teleostei)
The steps and any description are KEGG's general ones. This genome's genes are matched to them by orthology.
Only part of this genome's gene assignments is listed here.
Class: Metabolism > Xenobiotics biodegradation and metabolism

Reactions
5'-Deoxy-5-fluorocytidine => Doxifluridine (JP19/INN). 5'-Deoxy-5-fluorocytidine + H2O <=> 5'-Deoxy-5-fluorouridine + Ammonia (R08221, EC 3.5.4.5). Catalysed by cytidine deaminase: GSTEN00024359G001; cytidine deaminase: GSTEN00027133G001.
Doxifluridine (JP19/INN) => Fluorouracil (JP19/USP/INN). 5'-Deoxy-5-fluorouridine + Orthophosphate <=> 5-FU + 5-Deoxyribose-1-phosphate (R08222, EC 2.4.2.4). Catalysed by thymidine phosphorylase: GSTEN00003167G001, GSTEN00004058G001.
Fluorouracil (JP19/USP/INN) => 5,6-Dihydro-5-fluorouracil. 5-FU + NADPH + H+ <=> 5,6-Dihydro-5-fluorouracil + NADP+ (R08226, EC 1.3.1.2). Catalysed by dihydropyrimidine dehydrogenase (NADP+): GSTEN00010070G001.
5,6-Dihydro-5-fluorouracil => alpha-Fluoro-beta-ureidopropionic acid. 5,6-Dihydro-5-fluorouracil + H2O <=> alpha-Fluoro-beta-ureidopropionic acid (R08227, EC 3.5.2.2). Catalysed by dihydropyrimidinase: GSTEN00015639G001.
alpha-Fluoro-beta-ureidopropionic acid => alpha-Fluoro-beta-alanine. alpha-Fluoro-beta-ureidopropionic acid + H2O <=> alpha-Fluoro-beta-alanine + CO2 + Ammonia (R08228, EC 3.5.1.6). Catalysed by beta-ureidopropionase: GSTEN00021591G001.
Fluorouracil (JP19/USP/INN) <=> 5-Fluorouridine. 5-FU + alpha-D-Ribose 1-phosphate <=> 5-Fluorouridine + Orthophosphate (R08229, EC 2.4.2.3). Catalysed by uridine phosphorylase: GSTEN00000958G001, GSTEN00030565G001, GSTEN00034076G001.
5-Fluorouridine => 5-Fluorouridine monophosphate. 5-Fluorouridine + ATP <=> 5-Fluorouridine monophosphate + ADP (R08232, EC 2.7.1.48). Catalysed by uridine kinase: GSTEN00009786G001, GSTEN00013361G001, GSTEN00014402G001, GSTEN00023499G001, GSTEN00033184G001.
5-Fluorouridine monophosphate => 5-Fluorouridine diphosphate. ATP + 5-Fluorouridine monophosphate <=> ADP + 5-Fluorouridine diphosphate (R11891, EC 2.7.4.14). Catalysed by UMP-CMP kinase: GSTEN00012140G001, GSTEN00014984G001.
5-Fluorouridine diphosphate => 5-Fluorodeoxyuridine diphosphate. 5-Fluorodeoxyuridine diphosphate + Thioredoxin disulfide + H2O <=> 5-Fluorouridine diphosphate + Thioredoxin (R11893, EC 1.17.4.1). Catalysed by ribonucleoside-diphosphate reductase subunit M1: GSTEN00014797G001, GSTEN00022159G001; ribonucleoside-diphosphate reductase subunit M2: GSTEN00000721G001, GSTEN00003453G001, GSTEN00003455G001, GSTEN00003458G001, GSTEN00012923G001.
5-Fluorodeoxyuridine diphosphate => 5-Fluorodeoxyuridine triphosphate. ATP + 5-Fluorodeoxyuridine diphosphate <=> ADP + 5-Fluorodeoxyuridine triphosphate (R11895, EC 2.7.4.6). Catalysed by nucleoside-diphosphate kinase: GSTEN00002334G001, GSTEN00004660G001, GSTEN00021805G001, GSTEN00025766G001, GSTEN00025768G001, GSTEN00030305G001, GSTEN00035067G001.
5-Fluorodeoxyuridine triphosphate => 5-Fluorodeoxyuridine monophosphate. 5-Fluorodeoxyuridine triphosphate + H2O <=> 5-Fluorodeoxyuridine monophosphate + Diphosphate (R11896, EC 3.6.1.23). Catalysed by dUTP diphosphatase: GSTEN00018078G001.
5-Fluorodeoxyuridine monophosphate => 5-Fluorodeoxyuridine diphosphate. ATP + 5-Fluorodeoxyuridine monophosphate <=> ADP + 5-Fluorodeoxyuridine diphosphate (R11892, EC 2.7.4.14). Catalysed by UMP-CMP kinase: GSTEN00012140G001, GSTEN00014984G001.
5-Fluorouridine diphosphate => 5-Fluorouridine triphosphate. ATP + 5-Fluorouridine diphosphate <=> ADP + 5-Fluorouridine triphosphate (R11894, EC 2.7.4.6). Catalysed by nucleoside-diphosphate kinase: GSTEN00002334G001, GSTEN00004660G001, GSTEN00021805G001, GSTEN00025766G001, GSTEN00025768G001, GSTEN00030305G001, GSTEN00035067G001.
Fluorouracil (JP19/USP/INN) <=> Floxuridine (USP/INN). 5-FU + 2-Deoxy-D-ribose 1-phosphate <=> 5-Fluorodeoxyuridine + Orthophosphate (R08230, EC 2.4.2.4). Catalysed by thymidine phosphorylase: GSTEN00003167G001, GSTEN00004058G001.
Floxuridine (USP/INN) => 5-Fluorodeoxyuridine monophosphate. 5-Fluorodeoxyuridine + ATP <=> 5-Fluorodeoxyuridine monophosphate + ADP (R08233, EC 2.7.1.21). Catalysed by thymidine kinase: GSTEN00003812G001, GSTEN00026239G001.
Fluorouracil (JP19/USP/INN) => 5-Fluorouridine monophosphate. 5-FU + 5-Phospho-alpha-D-ribose 1-diphosphate <=> 5-Fluorouridine monophosphate + Diphosphate (R08231, EC 2.4.2.10). Catalysed by uridine monophosphate synthetase: GSTEN00031620G001.
Mercaptopurine (INN) => 6-Thiourate. 6-Mercaptopurine + 2 H2O + 2 Oxygen <=> 6-Thiourate + 2 Hydrogen peroxide (R08235, EC 1.17.3.2). Catalysed by xanthine dehydrogenase/oxidase: GSTEN00012569G001.
6-Methylmercaptopurine => 6-Methylthiopurine 5'-monophosphate ribonucleotide. 6-Methylmercaptopurine + 5-Phospho-alpha-D-ribose 1-diphosphate <=> 6-Methylthiopurine 5'-monophosphate ribonucleotide + Diphosphate (R08238, EC 2.4.2.8). Catalysed by hypoxanthine phosphoribosyltransferase: GSTEN00010877G001, GSTEN00012473G001, GSTEN00022748G001, GSTEN00025492G001.
Mercaptopurine (INN) => 6-Thioinosine-5'-monophosphate. 6-Mercaptopurine + 5-Phospho-alpha-D-ribose 1-diphosphate <=> 6-Thioinosine-5'-monophosphate + Diphosphate (R08237, EC 2.4.2.8). Catalysed by hypoxanthine phosphoribosyltransferase: GSTEN00010877G001, GSTEN00012473G001, GSTEN00022748G001, GSTEN00025492G001.
6-Thioinosine-5'-monophosphate => 6-Thioxanthine 5'-monophosphate. 6-Thioinosine-5'-monophosphate + NAD+ + H2O <=> 6-Thioxanthine 5'-monophosphate + NADH + H+ (R08240, EC 1.1.1.205). Catalysed by IMP dehydrogenase: GSTEN00020813G001, GSTEN00022603G001, GSTEN00033338G001.
6-Thioxanthine 5'-monophosphate => 6-Thioguanosine monophosphate. 6-Thioxanthine 5'-monophosphate + ATP + L-Glutamine + H2O <=> 6-Thioguanosine monophosphate + AMP + Diphosphate + L-Glutamate (R08244, EC 6.3.5.2). Catalysed by GMP synthase (glutamine-hydrolysing): GSTEN00005031G001.
6-Mercaptopurine ribonucleoside triphosphate => 6-Thioinosine-5'-monophosphate. 6-Mercaptopurine ribonucleoside triphosphate + H2O <=> 6-Thioinosine-5'-monophosphate + Diphosphate (R08243, EC 3.6.1.66). Catalysed by XTP/dITP diphosphohydrolase: GSTEN00003704G001.
Tioguanine (INN) => 6-Thioguanosine monophosphate. Thioguanine + 5-Phospho-alpha-D-ribose 1-diphosphate <=> 6-Thioguanosine monophosphate + Diphosphate (R08245, EC 2.4.2.8). Catalysed by hypoxanthine phosphoribosyltransferase: GSTEN00010877G001, GSTEN00012473G001, GSTEN00022748G001, GSTEN00025492G001.
Hepatotoxins => R-S-Glutathione. Hepatotoxins + Glutathione <=> R-S-Glutathione (R11905, EC 2.5.1.18). Catalysed by glutathione S-transferase: GSTEN00003293G001, GSTEN00006324G001, GSTEN00007553G001, GSTEN00015022G001, GSTEN00017544G001, GSTEN00017545G001, GSTEN00017546G001, GSTEN00024925G001, GSTEN00028197G001, GSTEN00030671G001, GSTEN00031013G001, GSTEN00031386G001.
SN-38 => SN38 glucuronide. SN-38 + UDP-glucuronate <=> SN38 glucuronide + UDP (R08259, EC 2.4.1.17). Catalysed by glucuronosyltransferase: GSTEN00006735G001, GSTEN00015096G001, GSTEN00018873G001, GSTEN00022307G001, GSTEN00022482G001, GSTEN00022484G001, GSTEN00024786G001, GSTEN00024799G001, GSTEN00035125G001, GSTEN00038705G001.
SN38 glucuronide => SN-38. SN38 glucuronide + H2O <=> SN-38 + D-Glucuronate (R08260, EC 3.2.1.31). Catalysed by beta-glucuronidase: GSTEN00016274G001.
